Exchange and demand reactions in Thermoactinospora rubra YIM 77501
Subsystem of EMBL GEMs Thermoactinospora rubra YIM 77501, a genome-scale metabolic model of Thermoactinospora rubra YIM 77501. It holds 196 reactions.

Boundary reactions, extracellular space, both ways: (S)-Propane-1,2-diol; D-Glucose; H2O; H+; 2 Hydroxymethyl phenol; 2-Phosphoglycolate; 3,4-Dihydroxybenzoate; L-Leucine; 3-Methylbutanoic acid; 4-Hydroxybenzaldehyde; 4-Hydroxybenzoate; Chloride; L-Arabinose; Alpha-L-Arabinan (3 subunits); Acetaldehyde; N-Acetyl-D-glucosamine; Acetate; Choline; N-Acetyl-D-mannosamine; Phosphate; Acetyl-cystine-bimane; Adenosine; Inosine; Ammonium; Acetamide; Agmatine; 2-Oxoglutarate; L-Malate; D-Alanyl-D-alanine; L-Asparagine; L-Cysteine; D-Alanine; L-Glutamine; L-Serine; L-Arginine; AMP; Cys-Gly; Maltose; N-Acetyl-D-glucosamine(anhydrous)N-Acetylmuramic acid; D Arabinose; Fe3+; Arbutin; L-Lysine; Arsenite; Arsenate; Potassium; L-Proline; Cellobiose; Methanol; Bimane; Butyrate (n-C4:0); Benzoate; Calcium; Cellulose (n=4 repeating units); Choline sulfate; Citrate; Magnesium; Mn2+; Co2+; Zinc; Succinate; Formate; Oxalate; CMP; CO2; Core oligosaccharide lipid A; L-Carnitine; Cytosine; Cu2+; Cu+; O2; L-Glutamate; Deoxyadenosine; DAMP; Decanoate (n-C10:0); DCMP; Deoxycytidine; 2-Dehydro-3-deoxy-D-gluconate; DGMP; Deoxyguanosine; D-Lactate; Dimethyl sulfide; Dimethyl sulfoxide; Deoxyribose; DTMP; Celluose (n=500 repeating units, beta-1,4 glc); D-Galacturonate; Hexadecenoate (n-C16:1); Ethanolamine; Ethanesulfonate; Ethanol; H2; Fe2+; Enterochelin; L-Fucose; Fumarate; D-Galactose; Galactitol; Reduced glutathione; D-Gluconate; D-Glucarate; D-Glucuronate; Beta-1,3/1,4-glucan (Barley, n=1500, Glc beta1->3,4 Glc); Beta-1,3/1,4-glucan (Barley, n=6, Glc beta1->3,4 Glc); Beta-1,3/1,4-glucan (Barley, n=4, Glc beta1->3,4 Glc); Glycerol 3-phosphate; D-Glyceraldehyde; Glycine betaine; Glycerol; GMP; Guanosine; Guanine; Hydrogen sulfide; 3-hydroxycinnamic acid; Protoheme; Hexanesulfonate; L-Histidine; 4-Hydroxyphenylacetate; 3-(3-hydroxy-phenyl)propionate; Hydroquinone; Hypoxanthine; Taurine; Isobutyrate; L-Isoleucine; IMP; Isethionic acid; KDO(2)-lipid IV(A); Alpha L Arabinan; Lactose; Laminaribiose; Laminarin (n=30 repeat units, beta -1,3 glc); Maltoheptaose; Mannotetraose; Two linked disacharide pentapeptide murein units (uncrosslinked, middle of chain); Two disacharide linked murein units, pentapeptide crosslinked tetrapeptide (A2pm->D-ala) (middle of chain); Two disacharide linked murein units, pentapeptide corsslinked tripeptide (A2pm->A2pm) (middle of chain); Three linked disacharide pentapeptide murein units (uncrosslinked, middle of chain); Three disacharide linked murein units (pentapeptide crosslinked tetrapeptide (A2pm->D-ala) tetrapeptide corsslinked tetrapeptide (A2pm->D-ala)) (middle of chain); Two disacharide linked murein units, tetrapeptide corsslinked tetrapeptide (A2pm->D-ala) (middle of chain); Three disacharide linked murein units (tetrapeptide crosslinked tetrapeptide (A2pm->D-ala) & tetrapeptide corsslinked tetrapeptide (A2pm->D-ala)) (middle of chain); Two linked disacharide pentapeptide and tetrapeptide murein units (uncrosslinked, middle of chain); Two linked disacharide tetrapeptide murein units (uncrosslinked, middle of chain); Two linked disacharide tetrapeptide and tripeptide murein units (uncrosslinked, middle of chain); Two linked disacharide pentapeptide and tripeptide murein units (uncrosslinked, middle of chain); L-Methionine; Undecaprenyl-diphospho-N-acetylmuramoyl-(N-acetylglucosamine)-L-ala-D-glu-meso-2,6-diaminopimeloyl-D-ala-D-ala; Undecaprenyl diphosphate; Methanesulfonate; NMN; Nitrite.
Boundary reactions, extracellular space, both ways: N Ribosylnicotinamide C11H15N2O5; Nitrate; Nitric oxide; (O16 antigen)x4 core oligosaccharide lipid A; Undecaprenyl diphosphate galactose-rhamnose-mannose-abequose-acetyl; Octanoate (n-C8:0); Phenylacetic acid; Phthiocerol dimycocerosate A (Mtb); (R)-Pantothenate; Propionate (n-C3:0); L-Prolinylglycine; Psicoselysine; Putrescine; Pyruvate; Sulfate; L-Valine; Raffinose; Ribitol; Spermidine; Urea; D-Ribose; L-Rhamnose; Salmochelin-S4; Salicin; D-Sorbitol; Shikimate; Sulfur; Sucrose; D-tartrate; Toluene; Trehalose; UDP-N-acetyl-D-glucosamine; Uracil; Vanillate; Xanthosine 5'-phosphate; Xanthosine; Xylan (12 backbone units, 3 glcur side chain); Xylan (4 backbone units, 1 glcur side chain); Xylan (8 backbone units, 2 glcur side chain); Xylotriose; D-Xylose; Xylobiose.
Boundary reactions, cytosol, leaves the system: 4-Hydroxy-benzyl alcohol; 5'-deoxyribose; Lipoate (protein bound); Siroheme.